A KEGG organism pathway
Organism: Bison bison bison (American bison) (Eukaryotes > Animals > Mammals > Artiodactyla)
Projected from a reference pathway through KEGG orthologs, so not all of it need apply to this organism.

Interactions and regulation (reference wiring, genes placed by orthology)
Key: -> activation, -| inhibition, => induced expression, =| repressed expression, --- binding, -+- dissociation, ..> indirect effect, -/- lost interaction, ... state change.
Prostaglandin E2 -> PTGER2/PTGER4
PTGER2/PTGER4 -> 104989972 [GNAS]/104989974 [GNAS]
104989972 [GNAS]/104989974 [GNAS] -> ADCY1 group (ADCY1, ADCY2, ADCY3, ADCY4, ADCY5, ADCY6, ADCY7, ADCY8, ADCY9)
ADCY1 group -> 3',5'-Cyclic AMP
3',5'-Cyclic AMP -> PRKACA/PRKACB
PRKACA/PRKACB -> TRPV1 (phosphorylation)
PRKACA/PRKACB -> TRPV4 (indirect effect)
PRKACA/PRKACB -| TRPM8 (indirect effect)
Serotonin -> HTR2B/HTR2A/HTR2C
HTR2B/HTR2A/HTR2C -> GNAQ
GNAQ -> PLA2G4A group (PLA2G4A, PLA2G4D, PLA2G4F, PLA2G4B, PLA2G4E, PLA2G6); PLCB3 group (PLCB3, PLCB2, PLCB4, PLCB1)
PLA2G4A group -> Arachidonate
PLCB3 group -> D-myo-Inositol 1,4,5-trisphosphate; Diacylglycerol
D-myo-Inositol 1,4,5-trisphosphate -> ITPR1/ITPR2/ITPR3
Diacylglycerol -> PRKCE
PRKCE -> PPP1CA/PPP1CB/PPP1CC; TRPV1
PRKCE -> TRPA1 (phosphorylation)
PPP1CA/PPP1CB/PPP1CC -| TRPM8 (dephosphorylation)
KNG1 -> BDKRB1/BDKRB2
BDKRB1/BDKRB2 -> GNAQ
PLA2G4A group -> Arachidonate/(5Z,7E,9E,14Z,17Z)-Icosapentaenoate; Lysophospholipid
Arachidonate/(5Z,7E,9E,14Z,17Z)-Icosapentaenoate -| TRPM8
Lysophospholipid -> TRPM8
5,6-EET/8,9-EET -> TRPV4
F2RL1 -> GNAQ
Diacylglycerol -> PRKCA group (PRKCA, PRKCB, PRKCG, PRKCD, PRKCE, PRKCH, PRKCQ)
PRKCA group -> TRPV4 (phosphorylation)
Histamine -> HRH1
HRH1 -> GNAQ
ATP -> P2RY2
P2RY2 -> GNAQ
Calcium cation -> PRKCE; TRPA1
12(S)-HPETE -> TRPV1
H+ -> TRPV1; ASIC1 group (ASIC1, ASIC2, ASIC3, ASIC4, ASIC5)
Calcium cation -> TRPV1; CALML5 group (CALML5, CALML3, CALM1, CALM2, CALML6, CALML4, CALM3, 104998408 [CALM])
CALML5 group -> CAMK2B group (CAMK2B, CAMK2D, CAMK2A, CAMK2G)
CAMK2B group -> TRPV1 (phosphorylation)
Capsaicin -> TRPV1
12(S)-HPETE/15(S)-HPETE/5(S)-HETE -> TRPV1
Phorbol -> TRPV4
IL1B -> IL1R1/IL1RAP
IL1R1/IL1RAP -> MAP2K3/MAP2K6 (indirect effect)
MAP2K3/MAP2K6 -> MAPK12 group (MAPK12, MAPK11, MAPK14, MAPK13, MAPK8, MAPK10, MAPK9)
MAPK12 group -> TRPV1 (indirect effect)
Resiniferatoxin -> TRPV1
N-Arachidonyldopamine -> TRPV1
Anandamide -> TRPV1
Ethanol -> TRPV1
IGF1 -> TRPV2
(-)-Menthol -> TRPM8
Icilin -> TRPM8
1,8-Cineole -> TRPM8
Cinnamaldehyde -> TRPA1
Allyl isothiocyanate -> TRPA1
Allicin -> TRPA1
NGF -> NTRK1
NTRK1 -> PLCG1/PLCG2; PIK3CA group (PIK3CA, PIK3CB, PIK3CD, PIK3R1, PIK3R3, 104992716 [PIK3R1_2_3])
PIK3CA group -> PRKCD
PRKCD -> SRC
SRC -> TRPV1 (phosphorylation)
TRPV1 -> TRPV1 (indirect effect)
PLCG1/PLCG2 -> Diacylglycerol; D-myo-Inositol 1,4,5-trisphosphate
PRKCE -> TRPV1 (phosphorylation)
(+)-Camphor/(-)-Camphor -> TRPV3
2-Aminoethyl diphenylborinate -> TRPV3
Icilin -> TRPA1

Genes
KNG1 (104998627): kininogen-1 isoform X1 [K03898]
BDKRB1 (104996978): B1 bradykinin receptor isoform X1 [K03915]
BDKRB2 (104996977): B2 bradykinin receptor [K03916]
HTR2B (104986422): 5-hydroxytryptamine receptor 2B isoform X1 [K04157]
HTR2A (104999154): 5-hydroxytryptamine receptor 2A [K04157]
HTR2C (104991117): 5-hydroxytryptamine receptor 2C [K04157]
HRH1 (105004725): histamine H1 receptor [K04149]
P2RY2 (104995577): P2Y purinoceptor 2 [K04269]
GNAQ (104996774): guanine nucleotide-binding protein G(q) subunit alpha isoform X1 [K04634]
PLA2G4A (104998054): cytosolic phospholipase A2 [K16342; EC 3.1.1.4]
PLA2G4D (104994440): cytosolic phospholipase A2 delta [K16342; EC 3.1.1.4]
PLA2G4F (104994441): cytosolic phospholipase A2 zeta isoform X1 [K16342; EC 3.1.1.4]
PLA2G4B (104994471): cytosolic phospholipase A2 beta [K16342; EC 3.1.1.4]
PLA2G4E (104994473): cytosolic phospholipase A2 epsilon [K16342; EC 3.1.1.4]
PLA2G6 (104992278): 85/88 kDa calcium-independent phospholipase A2 [K16343; EC 3.1.1.4]
104993944: arachidonate 12-lipoxygenase, epidermal-type-like [K00458; EC 1.13.11.31]
ALOX12 (104993949): arachidonate 12-lipoxygenase, 12S-type [K00458; EC 1.13.11.31]
PLCB3 (104987189): 1-phosphatidylinositol 4,5-bisphosphate phosphodiesterase beta-3 isoform X1 [K05858; EC 3.1.4.11]
PLCB2 (104994462): 1-phosphatidylinositol 4,5-bisphosphate phosphodiesterase beta-2 [K05858; EC 3.1.4.11]
PLCB4 (104984484): 1-phosphatidylinositol 4,5-bisphosphate phosphodiesterase beta-4 isoform X1 [K05858; EC 3.1.4.11]
PLCB1 (104984486): 1-phosphatidylinositol 4,5-bisphosphate phosphodiesterase beta-1 [K05858; EC 3.1.4.11]
ITPR1 (104991589): inositol 1,4,5-trisphosphate receptor type 1 [K04958]
ITPR2 (105000232): inositol 1,4,5-trisphosphate receptor type 2 [K04959]
ITPR3 (104995001): LOW QUALITY PROTEIN: inositol 1,4,5-trisphosphate receptor type 3 [K04960]
PRKCE (104987605): protein kinase C epsilon type isoform X1 [K18050; EC 2.7.11.13]
PPP1CA (104987069): serine/threonine-protein phosphatase PP1-alpha catalytic subunit [K06269; EC 3.1.3.16]
PPP1CB (104989100): serine/threonine-protein phosphatase PP1-beta catalytic subunit [K06269; EC 3.1.3.16]
PPP1CC (104989638): serine/threonine-protein phosphatase PP1-gamma catalytic subunit [K06269; EC 3.1.3.16]
TRPA1 (104993641): LOW QUALITY PROTEIN: transient receptor potential cation channel subfamily A member 1 [K04984]
TRPV1 (104994021): transient receptor potential cation channel subfamily V member 1 [K05222]
ASIC1 (105001696): acid-sensing ion channel 1 [K04829]
ASIC2 (105003993): acid-sensing ion channel 2 [K04828]
ASIC3 (105001106): LOW QUALITY PROTEIN: acid-sensing ion channel 3 [K04830]
ASIC4 (105003802): LOW QUALITY PROTEIN: acid-sensing ion channel 4 [K04831]
ASIC5 (104997638): acid-sensing ion channel 5 [K04832]
CALML5 (104985977): calmodulin-like protein 5 [K02183]
CALML3 (104986156): calmodulin-like protein 3 [K02183]
CALM1 (104992321): calmodulin [K02183]
104998408: calmodulin-alpha-like [K02183]
CALM2 (104987616): calmodulin [K02183]
CALML6 (104996088): LOW QUALITY PROTEIN: calmodulin-like protein 6 [K02183]
CALML4 (104984663): calmodulin-like protein 4 isoform X1 [K02183]
CALM3 (104997723): calmodulin [K02183]
CAMK2B (104980419): calcium/calmodulin-dependent protein kinase type II subunit beta [K04515; EC 2.7.11.17]
CAMK2D (105002056): calcium/calmodulin-dependent protein kinase type II subunit delta isoform X1 [K04515; EC 2.7.11.17]
CAMK2A (104996314): calcium/calmodulin-dependent protein kinase type II subunit alpha isoform X1 [K04515; EC 2.7.11.17]
CAMK2G (104997518): calcium/calmodulin-dependent protein kinase type II subunit gamma isoform X1 [K04515; EC 2.7.11.17]
IL1B (104984411): interleukin-1 beta [K04519]
IL1R1 (104980851): interleukin-1 receptor type 1 [K04386]
IL1RAP (104996445): interleukin-1 receptor accessory protein isoform X1 [K04723]
MAP2K3 (104990647): dual specificity mitogen-activated protein kinase kinase 3 [K04432; EC 2.7.12.2]
MAP2K6 (105000295): dual specificity mitogen-activated protein kinase kinase 6 isoform X1 [K04433; EC 2.7.12.2]
MAPK12 (104981967): mitogen-activated protein kinase 12 [K04441; EC 2.7.11.24]
MAPK11 (104981977): mitogen-activated protein kinase 11 [K04441; EC 2.7.11.24]
MAPK14 (104994938): mitogen-activated protein kinase 14 isoform X1 [K04441; EC 2.7.11.24]
MAPK13 (104994939): mitogen-activated protein kinase 13 [K04441; EC 2.7.11.24]
MAPK8 (104998999): mitogen-activated protein kinase 8 isoform X1 [K04440; EC 2.7.11.24]
MAPK10 (104992939): mitogen-activated protein kinase 10 isoform X1 [K04440; EC 2.7.11.24]
MAPK9 (104981526): mitogen-activated protein kinase 9 isoform X1 [K04440; EC 2.7.11.24]
NGF (104981573): beta-nerve growth factor [K02582]
NTRK1 (104987347): high affinity nerve growth factor receptor isoform X1 [K03176; EC 2.7.10.1]
PLCG1 (104980493): LOW QUALITY PROTEIN: 1-phosphatidylinositol 4,5-bisphosphate phosphodiesterase gamma-1 [K01116; EC 3.1.4.11]
PLCG2 (104996518): 1-phosphatidylinositol 4,5-bisphosphate phosphodiesterase gamma-2 isoform X1 [K05859; EC 3.1.4.11]
PIK3CA (104999978): phosphatidylinositol 4,5-bisphosphate 3-kinase catalytic subunit alpha isoform [K00922; EC 2.7.1.153]
PIK3CB (105001799): phosphatidylinositol 4,5-bisphosphate 3-kinase catalytic subunit beta isoform [K00922; EC 2.7.1.153]
PIK3CD (104996058): phosphatidylinositol 4,5-bisphosphate 3-kinase catalytic subunit delta isoform [K00922; EC 2.7.1.153]
PIK3R1 (104998445): phosphatidylinositol 3-kinase regulatory subunit alpha isoform X1 [K02649]
104992716: phosphoinositide-3-kinase regulatory subunit alpha/beta/delta [K02649]
PIK3R3 (104994333): phosphatidylinositol 3-kinase regulatory subunit gamma isoform X1 [K02649]
PRKCD (104997117): protein kinase C delta type isoform X1 [K06068; EC 2.7.11.13]
SRC (104980465): proto-oncogene tyrosine-protein kinase Src [K05704; EC 2.7.10.2]
TRPM8 (105004446): transient receptor potential cation channel subfamily M member 8 [K04983]
PTGER2 (104984701): prostaglandin E2 receptor EP2 subtype [K04259]
PTGER4 (104998530): prostaglandin E2 receptor EP4 subtype [K04261]
104989972: guanine nucleotide-binding protein G(s) subunit alpha isoforms short isoform X1 [K04632]
104989974: neuroendocrine secretory protein 55 [K04632]
ADCY1 (104980414): adenylate cyclase type 1 [K08041; EC 4.6.1.1]
ADCY2 (105001032): adenylate cyclase type 2 [K08042; EC 4.6.1.1]
ADCY3 (104989034): adenylate cyclase type 3 [K08043; EC 4.6.1.1]
ADCY4 (104982045): adenylate cyclase type 4 isoform X1 [K08044; EC 4.6.1.1]
ADCY5 (104984593): adenylate cyclase type 5 [K08045; EC 4.6.1.1]
ADCY6 (105001683): adenylate cyclase type 6 [K08046; EC 4.6.1.1]
ADCY7 (104999563): adenylate cyclase type 7 [K08047; EC 4.6.1.1]
ADCY8 (104991731): LOW QUALITY PROTEIN: adenylate cyclase type 8 [K08048; EC 4.6.1.1]
ADCY9 (104988909): adenylate cyclase type 9 [K08049; EC 4.6.1.1]
PRKACA (104999887): cAMP-dependent protein kinase catalytic subunit alpha [K04345; EC 2.7.11.11]
PRKACB (105003252): cAMP-dependent protein kinase catalytic subunit beta isoform X1 [K04345; EC 2.7.11.11]
TRPV4 (104980203): transient receptor potential cation channel subfamily V member 4 [K04973]
F2RL1 (104994143): proteinase-activated receptor 2 [K04234]
104985773: cytochrome P450 2C42-like [K07413; EC 1.14.14.1]
104983529: cytochrome P450 2C21-like isoform X1 [K07413; EC 1.14.14.1]
104983530: cytochrome P450 2C31-like [K07413; EC 1.14.14.1]
104990182: cytochrome P450 2C19-like isoform X1 [K07413; EC 1.14.14.1]
104990186: LOW QUALITY PROTEIN: cytochrome P450 2C18 [K07413; EC 1.14.14.1]
105002722: cytochrome P450 2C23-like [K07413; EC 1.14.14.1]
105002568: cytochrome P450 2J2-like [K07418; EC 1.14.14.1, 1.14.14.73, 1.14.14.74, 1.14.14.75]
105002577: cytochrome P450 2J2-like isoform X1 [K07418; EC 1.14.14.1, 1.14.14.73, 1.14.14.74, 1.14.14.75]
105002593: cytochrome P450 2J2-like [K07418; EC 1.14.14.1, 1.14.14.73, 1.14.14.74, 1.14.14.75]
105002602: cytochrome P450 2J2-like [K07418; EC 1.14.14.1, 1.14.14.73, 1.14.14.74, 1.14.14.75]
105002609: cytochrome P450 2J2-like [K07418; EC 1.14.14.1, 1.14.14.73, 1.14.14.74, 1.14.14.75]
104984604: taurochenodeoxycholic 6 alpha-hydroxylase-like isoform X1 [K07425; EC 1.14.14.80]
104984605: taurochenodeoxycholic 6 alpha-hydroxylase-like [K07425; EC 1.14.14.80]
PRKCA (105000525): protein kinase C alpha type [K02677; EC 2.7.11.13]
PRKCB (104986737): protein kinase C beta type [K19662; EC 2.7.11.13]
PRKCG (105000236): protein kinase C gamma type [K19663; EC 2.7.11.13]
PRKCH (104994169): protein kinase C eta type isoform X1 [K18051; EC 2.7.11.13]
PRKCQ (104998130): protein kinase C theta type [K18052; EC 2.7.11.13]
IGF1 (104998318): insulin-like growth factor I isoform X1 [K05459]
TRPV2 (104990693): transient receptor potential cation channel subfamily V member 2 [K04971]
TRPV3 (104994022): transient receptor potential cation channel subfamily V member 3 isoform X1 [K04972]

Compounds on the reference map, across all species
ATP; Calcium cation; H+; Diacylglycerol; Arachidonate; Histamine; (-)-Menthol; Ethanol; 3',5'-Cyclic AMP; Prostaglandin E2; Serotonin; (+)-Camphor; (-)-Camphor; Cinnamaldehyde; D-myo-Inositol 1,4,5-trisphosphate; Sodium cation; Leukotriene B4; (15S)-15-Hydroxy-5,8,11-cis-13-trans-eicosatetraenoate; 5(S)-HETE; 12(S)-HPETE; 15(S)-HPETE; Lysophospholipid; Capsaicin; Allicin; Phorbol; Resiniferatoxin; 1,8-Cineole; Anandamide; (5Z,7E,9E,14Z,17Z)-Icosapentaenoate; N-Arachidonyldopamine; 5,6-EET; 8,9-EET; Allyl isothiocyanate; Icilin; 2-Aminoethyl diphenylborinate

This pathway is Inflammatory mediator regulation of TRP channels - Bison bison bison (American bison).
KEGG pathway bbis04750
Class: Organismal Systems > Sensory system

The TRP channels that exhibit a unique response to temperature have been given the name thermo-TRPs. Among all thermo- TRP channels, TRPV1-4, TRPM8, and TRPA1 are expressed in subsets of nociceptive dorsal root ganglion (DRG) neuron cell bodies including their peripheral and central projections. These channels can be modulated indirectly by inflammatory mediators such as PGE2, bradykinin, ATP, NGF, and proinflammatory cytokines that are generated during tissue injury. While the noxious heat receptor TRPV1 is sensitized (that is, their excitability can be increased) by post-translational modifications upon activation of G-protein coupled receptors (GPCRs) or tyrosine kinase receptors, the receptors for inflammatory mediators, the same action appears to mainly desensitize TRPM8, the main somatic innocuous cold sensor. This aforementioned sensitization could allow the receptor to become active at body temperature, so it not only contributes toward thermal hypersensitivity but also is possibly a substrate for ongoing persistent pain.

Related pathways
Arachidonic acid metabolism; MAPK signaling pathway; Calcium signaling pathway
